Organism: Polytolypa hystricis UAMH7299. Proteins placed by automatic annotation (unreviewed entries).

Sub-pathway: CO(2) and NH(3) from urea (urease route)
Step 1 of 1: urease (EC 3.5.1.5). Genes: AJ80_09127 (A0A2B7WWG2)
  urea + 2 H2O + H(+) = hydrogencarbonate + 2 NH4(+) [RHEA:20557]

Pathway: urea degradation (nitrogen metabolism) in Polytolypa hystricis UAMH7299.
